EMBL GEMs bacterium JKG1: Purine metabolism
Organism: bacterium JKG1
4 reactions and 4 genes.
The model file names no subsystems; reactions are grouped by the subsystem or pathway that their identifiers have in BiGG, VMH, KEGG or MetaCyc, so a group may be only a fragment of its pathway.

1. Deoxyadenosine kinase (DADNK), EC 2.7.1.76
   ATP + Deoxyadenosine -> ADP + DAMP + H+  (cytosol)
   Genes: WP_052344002.1

2. Deoxyguanosine kinase (DGNSK), EC 2.7.1.113, 2.7.1.145, 2.7.1.74
   ATP + Deoxyguanosine -> ADP + DGMP + H+  (cytosol)
   Genes: WP_029214966.1

3. Gnnuc (GNNUC), EC 3.2.2.8
   Guanosine + H2O -> Guanine + D-Ribose  (cytosol)
   Genes: WP_025745773.1

4. Nucleoside diphosphate kinase  ATPIDP (NDPK9), EC 2.7.4.6
   ATP + IDP -> ADP + ITP  (cytosol)
   Genes: WP_026369192.1

Genes: WP_052344002.1, WP_029214966.1, WP_025745773.1, WP_026369192.1